Glycosylphosphatidylinositol (GPI)-anchor biosynthesis - Breviolum minutum Mf 1.05b.01 (Symbiodinium minutum Mf 1.05b.01)
KEGG pathway smin00563
Organism: Breviolum minutum Mf 1.05b.01 (Symbiodinium minutum Mf 1.05b.01) (Eukaryotes > Eukaryota > Sar > Alveolata)
The steps and any description are KEGG's general ones. This genome's genes are matched to them by orthology.
Class: Metabolism > Glycan biosynthesis and metabolism

Cell surface proteins can be attached to the cell membrane via the glycolipid structure called glycosylphosphatidylinositol (GPI) anchor. Hundreds of GPI-anchored proteins have been identified in many eukaryotes ranging from protozoa and fungi to mammals. All protein-linked GPI anchors share a common core structure, characterized by the substructure Man (a1-4) GlcN (a1-6) myo-inositol-1P-lipid. Biosynthesis of GPI anchors proceeds in three stages: (i) preassembly of a GPI precursor in the ER membrane, (ii) attachment of the GPI to the C-terminus of a newly synthesized protein in the lumen of the ER, and (iii) lipid remodeling and/or carbohydrate side-chain modifications in the ER and the Golgi. Defects of GPI anchor biosynthesis gene result in a genetic disorder, paroxysmal nocturnal hemoglobinuria.

Reactions
- 1-Phosphatidyl-D-myo-inositol => (GlcNAc)1 (Ino-P)1. UDP-N-acetyl-D-glucosamine + 1-Phosphatidyl-D-myo-inositol <=> UDP + G00143 (R05916, EC 2.4.1.198). Catalysed by phosphatidylinositol N-acetylglucosaminyltransferase subunit C: symbB.v1.2.006887.t1 (v1.2.006887.t1).
- (GlcN)1 (Ino-P)1 => (GlcN)1 (Ino(acyl)-P)1. G00144 + Palmitoyl-CoA <=> G00145 + CoA (R05918, EC 2.3.-.-). Catalysed by glucosaminylphosphatidylinositol acyltransferase: symbB.v1.2.013501.t1 (v1.2.013501.t1).
- (GlcN)1 (Ino(acyl)-P)1 => (GlcN)1 (Ino(acyl)-P)1 (Man)1. Dolichyl phosphate D-mannose + G00145 <=> Dolichyl phosphate + G00146 (R05919, EC 2.4.1.-). Catalysed by GPI mannosyltransferase 1 subunit M: symbB.v1.2.039424.t1 (v1.2.039424.t1).
- (GlcN)1 (Ino(acyl)-P)1 (Man)1 <=> (GlcN)1 (Ino(acyl)-P)1 (Man)2. G00146 + Dolichyl phosphate D-mannose <=> G13128 + Dolichyl phosphate (R12350, EC 2.4.1.-). Catalysed by GPI mannosyltransferase 2: symbB.v1.2.025279.t1 (v1.2.025279.t1).

Other genes on the map
- symbB.v1.2.003484.t1 (v1.2.003484.t1): - [K05290]
- symbB.v1.2.039331.t1 (v1.2.039331.t1): - [K05293]
- symbB.v1.2.009127.t1 (v1.2.009127.t1): -
